# Folate biosynthesis - Kordia sp. SMS9
KEGG pathway kos00790
Organism: Kordia sp. SMS9 (Prokaryotes > Bacteria > Bacteroidota > Kordia)
Projected from a reference pathway through KEGG orthologs, so not all of it need apply to this organism.
Class: Metabolism > Metabolism of cofactors and vitamins

## Tetrahydrofolate biosynthesis, GTP => THF (module M00126, partly present)
Step 1: GTP => Formamidopyrimidine nucleoside triphosphate. GTP + H2O <=> Formamidopyrimidine nucleoside triphosphate (R00428, EC 3.5.4.16). Catalysed by GTP cyclohydrolase IA: folE (KORDIASMS9_04574), folE (KORDIASMS9_03861), folE (KORDIASMS9_02859).
Step 2: Formamidopyrimidine nucleoside triphosphate => 2,5-Diaminopyrimidine nucleoside triphosphate. Formamidopyrimidine nucleoside triphosphate + H2O <=> 2,5-Diaminopyrimidine nucleoside triphosphate + Formate (R05046, EC 3.5.4.16). Catalysed by GTP cyclohydrolase IA: folE.
Step 3: 2,5-Diaminopyrimidine nucleoside triphosphate <=> 2,5-Diamino-6-(5'-triphosphoryl-3',4'-trihydroxy-2'-oxopentyl)-amino-4-oxopyrimidine (R05048, EC 3.5.4.16). Catalysed by GTP cyclohydrolase IA: folE.
Step 4: 2,5-Diamino-6-(5'-triphosphoryl-3',4'-trihydroxy-2'-oxopentyl)-amino-4-oxopyrimidine => 7,8-Dihydroneopterin 3'-triphosphate. 7,8-Dihydroneopterin 3'-triphosphate + H2O <=> 2,5-Diamino-6-(5'-triphosphoryl-3',4'-trihydroxy-2'-oxopentyl)-amino-4-oxopyrimidine (R04639, EC 3.5.4.16). Catalysed by GTP cyclohydrolase IA: folE.
Step 5: 7,8-Dihydroneopterin 3'-triphosphate => Dihydroneopterin phosphate. Reaction R04638. No gene is listed for this step.
Step 6: Dihydroneopterin phosphate => 7,8-Dihydroneopterin. Reaction R04621. No gene is listed for this step.
* Alternative to steps 5-6: 7,8-Dihydroneopterin 3'-triphosphate => 7,8-Dihydroneopterin. 7,8-Dihydroneopterin 3'-triphosphate + 3 H2O <=> 7,8-Dihydroneopterin + 3 Orthophosphate (R04620, EC 3.1.3.1). Catalysed by alkaline phosphatase D: KORDIASMS9_04534.
Step 7: 7,8-Dihydroneopterin => 6-(Hydroxymethyl)-7,8-dihydropterin. 7,8-Dihydroneopterin <=> Glycolaldehyde + 6-(Hydroxymethyl)-7,8-dihydropterin (R03504, EC 4.1.2.25). Catalysed by 7,8-dihydroneopterin aldolase/epimerase/oxygenase: folB (KORDIASMS9_01123).
Step 8: 6-(Hydroxymethyl)-7,8-dihydropterin => 6-Hydroxymethyl-7,8-dihydropterin diphosphate. Reaction R03503. No gene is listed for this step.
Step 9: From the product of step 7: 6-(Hydroxymethyl)-7,8-dihydropterin => Dihydropteroate. 6-(Hydroxymethyl)-7,8-dihydropterin + 4-Aminobenzoate <=> Dihydropteroate + H2O (R03066, EC 2.5.1.15). Catalysed by dihydropteroate synthase: folP (KORDIASMS9_04556).
Step 10: From the product of step 8: 6-Hydroxymethyl-7,8-dihydropterin diphosphate => Dihydropteroate. 6-Hydroxymethyl-7,8-dihydropterin diphosphate + 4-Aminobenzoate <=> Diphosphate + Dihydropteroate (R03067, EC 2.5.1.15). Catalysed by dihydropteroate synthase: folP.
Step 11: Dihydropteroate => Dihydrofolate. ATP + Dihydropteroate + L-Glutamate <=> ADP + Orthophosphate + Dihydrofolate (R02237, EC 6.3.2.12, 6.3.2.17). Catalysed by dihydrofolate synthase / folylpolyglutamate synthase: fgs (KORDIASMS9_00179).
Step 12: Dihydrofolate <=> Tetrahydrofolate. Tetrahydrofolate + NAD+ <=> Dihydrofolate + NADH + H+ (R00936, EC 1.5.1.3). Catalysed by dihydrofolate reductase: dfrA (KORDIASMS9_01926). Alternatively: Tetrahydrofolate + NADP+ <=> Dihydrofolate + NADPH + H+ (R00939, EC 1.5.1.3). Catalysed by dihydrofolate reductase: dfrA.

## PreQ1 biosynthesis, GTP => 7-Aminomethyl-7-deazaguanine (module M00988, partly present)
Step 1: GTP => Formamidopyrimidine nucleoside triphosphate. Reaction R00428 (folE), as in step 1 of module M00126.
Step 2: Formamidopyrimidine nucleoside triphosphate => 2,5-Diaminopyrimidine nucleoside triphosphate. Reaction R05046 (folE), as in step 2 of module M00126.
Step 3: 2,5-Diaminopyrimidine nucleoside triphosphate => 2,5-Diamino-6-(5'-triphosphoryl-3',4'-trihydroxy-2'-oxopentyl)-amino-4-oxopyrimidine. Reaction R05048 (folE), as in step 3 of module M00126.
Step 4: 2,5-Diamino-6-(5'-triphosphoryl-3',4'-trihydroxy-2'-oxopentyl)-amino-4-oxopyrimidine => 7,8-Dihydroneopterin 3'-triphosphate. Reaction R04639 (folE), as in step 4 of module M00126.
Step 5: 7,8-Dihydroneopterin 3'-triphosphate => 6-Carboxy-5,6,7,8-tetrahydropterin. 7,8-Dihydroneopterin 3'-triphosphate + H2O <=> 6-Carboxy-5,6,7,8-tetrahydropterin + Acetaldehyde + Triphosphate (R09959, EC 4.1.2.50). Catalysed by 6-pyruvoyltetrahydropterin/6-carboxytetrahydropterin synthase: queD (KORDIASMS9_02386), KORDIASMS9_01013.
Step 6: 6-Carboxy-5,6,7,8-tetrahydropterin => 7-Carboxy-7-carbaguanine. 6-Carboxy-5,6,7,8-tetrahydropterin <=> 7-Carboxy-7-carbaguanine + Ammonia (R10002, EC 4.3.99.3). Catalysed by 7-carboxy-7-deazaguanine synthase: queE (KORDIASMS9_02116).
Step 7: 7-Carboxy-7-carbaguanine => 7-Cyano-7-carbaguanine. Reaction R09978. No gene is listed for this step.
Step 8: 7-Cyano-7-carbaguanine => 7-Aminomethyl-7-carbaguanine. Reaction R07605. No gene is listed for this step.

## Further reactions
* GTP => 2,5-Diamino-6-(5-phospho-D-ribosylamino)pyrimidin-4(3H)-one. GTP + 4 H2O <=> Formate + 2,5-Diamino-6-(5-phospho-D-ribosylamino)pyrimidin-4(3H)-one + 2 Orthophosphate (R00425, EC 3.5.4.25). Catalysed by GTP cyclohydrolase II: ribA (KORDIASMS9_02457); 3,4-dihydroxy 2-butanone 4-phosphate synthase / GTP cyclohydrolase II: ribBA (KORDIASMS9_03071).
* 7,8-Dihydroneopterin 3'-triphosphate => 6-Pyruvoyltetrahydropterin. 7,8-Dihydroneopterin 3'-triphosphate <=> 6-Pyruvoyltetrahydropterin + Triphosphate (R04286, EC 4.2.3.12). Catalysed by 6-pyruvoyltetrahydropterin/6-carboxytetrahydropterin synthase: queD, KORDIASMS9_01013.
* 7,8-Dihydroneopterin => 7,8-Dihydroxanthopterin. 7,8-Dihydroneopterin + Oxygen <=> 7,8-Dihydroxanthopterin + Formate + Glycolaldehyde (R11037, EC 1.13.11.81). Catalysed by 7,8-dihydroneopterin aldolase/epimerase/oxygenase: folB.
* 7,8-Dihydroneopterin <=> 7,8-Dihydromonapterin (R11073, EC 5.1.99.8). Catalysed by 7,8-dihydroneopterin aldolase/epimerase/oxygenase: folB.
* Dihydrofolate <=> Folate. Dihydrofolate + NAD+ <=> Folate + NADH + H+ (R02235, EC 1.5.1.3). Catalysed by dihydrofolate reductase: dfrA.
* Folate => Tetrahydrofolate. Tetrahydrofolate + 2 NAD+ <=> Folate + 2 NADH + 2 H+ (R00937, EC 1.5.1.3). Catalysed by dihydrofolate reductase: dfrA.
* Tetrahydrofolate <=> THF-L-glutamate. ATP + Tetrahydrofolate + L-Glutamate <=> ADP + Orthophosphate + THF-L-glutamate (R00942, EC 6.3.2.17). Catalysed by dihydrofolate synthase / folylpolyglutamate synthase: fgs.
* Folate => Tetrahydrofolate. Tetrahydrofolate + 2 NADP+ <=> Folate + 2 NADPH + 2 H+ (R00940, EC 1.5.1.3). Catalysed by dihydrofolate reductase: dfrA.
* Dihydrofolate <=> Folate. Dihydrofolate + NADP+ <=> Folate + NADPH + H+ (R02236, EC 1.5.1.3). Catalysed by dihydrofolate reductase: dfrA.
* Tetrahydrobiopterin => 4a-Hydroxytetrahydrobiopterin. L-Phenylalanine + Tetrahydrobiopterin + Oxygen <=> L-Tyrosine + 4a-Hydroxytetrahydrobiopterin (R07211, EC 1.14.16.1). Catalysed by phenylalanine-4-hydroxylase: phhA (KORDIASMS9_00285).
* 7,8-Dihydrobiopterin => Tetrahydrobiopterin. Tetrahydrobiopterin + NADP+ <=> 7,8-Dihydrobiopterin + NADPH + H+ (R11765, EC 1.5.1.3). Catalysed by dihydrofolate reductase: dfrA.
* Chorismate => 4-Amino-4-deoxychorismate. Chorismate + L-Glutamine <=> 4-Amino-4-deoxychorismate + L-Glutamate (R01716, EC 2.6.1.85). Catalysed by para-aminobenzoate synthetase component I: pabB (KORDIASMS9_03808).
* THF-polyglutamate <=> THF-polyglutamate. ATP + THF-polyglutamate(n) + L-Glutamate <=> ADP + Orthophosphate + THF-polyglutamate(n+1) (R04241, EC 6.3.2.17). Catalysed by dihydrofolate synthase / folylpolyglutamate synthase: fgs.
